Corynebacterium-Pseudopelargi (paromita98/RECONSTRUCTION-OF-GENOME-SCALE-METABOLIC-MODEL): 2-carboxy-1,4-naphthoquinol biosynthesis
Organism: Corynebacterium pseudopelargi
8 reactions and 3 genes.

1. Chorismate hydroxymutase (rxn01258_c0), EC 5.4.4.2
   Chorismate <=> Isochorismate  (cytosol)

2. 2-succinyl-5-enolpyruvyl-6-hydroxy-3-cyclohexene-1-carboxylate synthase (rxn11702_c0), EC 2.2.1.9
   H+ + 2-Oxoglutarate + Isochorismate => CO2 + 2-Succinyl-5-enolpyruvyl-6-hydroxy-3-cyclohexene-1-carboxylate  (cytosol)
   Genes: NZ_CP033898_1_2093143_2091536

3. 2-succinyl-6-hydroxy-2,4-cyclohexadiene-1-carboxylate synthase (rxn11703_c0), EC 4.2.99.20
   2-Succinyl-5-enolpyruvyl-6-hydroxy-3-cyclohexene-1-carboxylate => Pyruvate + SHCHC  (cytosol)

4. (1R,6R)-6-hydroxy-2-succinylcyclohexa-2,4-diene-1-carboxylate hydrolyase (2-succinylbenzoate-forming) (rxn02832_c0), EC 4.2.1.113
   SHCHC => H2O + Succinylbenzoate  (cytosol)
   Genes: NZ_CP033898_1_2094160_2093171

5. O-Succinylbenzoate:CoA ligase (AMP-forming) (rxn02831_c0), EC 6.2.1.26
   ATP + CoA + Succinylbenzoate => PPi + H+ + AMP + Succinylbenzoyl-CoA  (cytosol)

6. O-Succinylbenzoyl-CoA 1,4-dihydroxy-2-naphthoate-lyase (rxn02898_c0), EC 4.1.3.36
   Succinylbenzoyl-CoA => CoA + 1-4-Dihydroxy-2-naphthoate  (cytosol)
   Genes: NZ_CP033898_1_2094373_2095266

7. 4-(2-carboxyphenyl)-4-oxobutanoyl-CoA dehydratase (cyclizing) (rxn05024_c0), EC 4.1.3.36
   H+ + Succinylbenzoyl-CoA => H2O + 1,4-Dihydroxy-2-naphthoyl-CoA  (cytosol)
   Genes: NZ_CP033898_1_2094373_2095266

8. 1,4-dihydroxy-2-naphthoyl-CoA hydrolase (rxn05023_c0), EC 3.1.2.28
   H2O + 1,4-Dihydroxy-2-naphthoyl-CoA => H+ + CoA + 1-4-Dihydroxy-2-naphthoate  (cytosol)

Genes: NZ_CP033898_1_2094160_2093171, NZ_CP033898_1_2094373_2095266, NZ_CP033898_1_2093143_2091536